L-methionine biosynthesis via salvage pathway in Desulfitobacterium dehalogenans ATCC 51507

Class: Amino-acid biosynthesis. Proteins placed by automatic annotation (unreviewed entries).

Sub-pathway: L-methionine from S-methyl-5-thio-alpha-D-ribose 1-phosphate
Step 1 of 6: S-methyl-5-thioribose-1-phosphate isomerase (EC 5.3.1.23). Genes: mtnA (Desde_3250, I4AC56)
  5-(methylsulfanyl)-alpha-D-ribose 1-phosphate = 5-(methylsulfanyl)-D-ribulose 1-phosphate [RHEA:19989]
